# Xanthomonas campestris pv. campestris 33-2

Carbohydrate-active enzymes of this genome, by CAZy family (locus or protein name [GenBank protein]).
Taxonomy ID: 340
Lineage: cellular organisms; Bacteria; Pseudomonadati; Pseudomonadota; Gammaproteobacteria; Lysobacterales; Lysobacteraceae; Xanthomonas; Xanthomonas campestris
Glycoside Hydrolases (GH) in 97 proteins; GlycosylTransferases (GT) in 50 proteins; Polysaccharide Lyases (PL) in 5 proteins; Carbohydrate Esterases (CE) in 9 proteins; Carbohydrate-Binding Modules (CBM) in 15 proteins

GH1 (1): JH255_18535 [WDL33671.1]
GH2 (4): JH255_04985 [WDL35083.1]; JH255_06140 [WDL35288.1]; JH255_14395 [WDL32956.1]; JH255_00440 [WDL36061.1]
GH3 (8): JH255_14425 (fragment) [WDL32961.1]; JH255_02080 [WDL34585.1]; JH255_00500 [WDL36062.1]; JH255_11905 [WDL32516.1]; JH255_15255 [WDL33103.1]; JH255_14260 (NagZ) [WDL32930.1]; JH255_13630 [WDL36268.1]; JH255_06135 [WDL35287.1]
GH5 (4): JH255_11890 [WDL32513.1]; JH255_21385 [WDL34158.1]; JH255_21395 [WDL36378.1]; JH255_21390 [WDL34159.1]
GH5+CBM2 (1): JH255_03235 [WDL34779.1]
GH5+CBM63 (1): JH255_03150 [WDL34769.1]
GH6 (2): JH255_03155 [WDL36106.1]; JH255_04995 (fragment) [WDL35085.1]
GH9 (1): JH255_08815 [WDL35743.1]
GH10 (2): JH255_00445 [WDL34304.1]; JH255_00430 [WDL34302.1]
GH12 (2): JH255_03965 [WDL34903.1]; JH255_03970 [WDL34904.1]
GH13 (7): JH255_08305 [WDL35663.1]; JH255_08340 [WDL35669.1]; JH255_04090 [WDL36129.1]; JH255_19425 (TreY) [WDL33823.1]; JH255_20820 [WDL34063.1]; JH255_20815 (TreS) [WDL34062.1]; JH255_17085 [WDL36315.1]
GH15 (3): JH255_05400 [WDL35159.1]; JH255_15315 [WDL33115.1]; JH255_01115 [WDL34419.1]
GH16 (1): JH255_14725 [WDL33011.1]
GH18 (1): JH255_06150 [WDL35290.1]
GH19 (1): JH255_08290 [WDL35662.1]
GH20 (1): JH255_06145 [WDL35289.1]
GH23 (3): JH255_09130 [WDL35801.1]; JH255_07845 [WDL35587.1]; JH255_03835 [WDL34880.1]
GH23+CBM50 (1): JH255_15865 [WDL33206.1]
GH28 (2): JH255_03575 [WDL34836.1]; JH255_09425 [WDL35855.1]
GH29 (2): JH255_14420 [WDL32960.1]; JH255_06155 [WDL35291.1]
GH30 (1): JH255_15320 [WDL33116.1]
GH31 (1): JH255_12000 [WDL32534.1]
GH33 (1): JH255_06050 [WDL35275.1]
GH35 (3): JH255_06120 [WDL35285.1]; JH255_08650 [WDL35718.1]; JH255_12005 [WDL32535.1]
GH37 (1): JH255_03185 (TreA) [WDL34772.1]
GH39 (1): JH255_01220 [WDL34439.1]
GH43 (2): JH255_00410 [WDL34299.1]; JH255_08680 [WDL36202.1]
GH43+CBM91 (4): JH255_00715 [WDL34352.1]; JH255_14780 [WDL36289.1]; JH255_00505 [WDL36063.1]; JH255_20740 [WDL34049.1]
GH51 (1): JH255_14710 [WDL33008.1]
GH53 (2): JH255_18585 [WDL33680.1]; JH255_14390 [WDL32955.1]
GH67 (1): JH255_00520 [WDL36064.1]
GH73 (1): JH255_11095 (FlgJ) [WDL32368.1]
GH74 (1): JH255_12015 [WDL32537.1]
GH77 (1): JH255_19430 [WDL33824.1]
GH84 (1): JH255_10670 [WDL36058.1]
GH92 (4): JH255_21665 [WDL34206.1]; JH255_06125 [WDL35286.1]; JH255_04170 [WDL34936.1]; JH255_15300 [WDL33112.1]
GH94 (1): JH255_00650 [WDL36065.1]
GH95 (1): JH255_11995 [WDL32533.1]
GH97 (2): JH255_08325 [WDL35666.1]; JH255_04980 [WDL35082.1]
GH103 (2): JH255_03580 (MltB) [WDL34837.1]; JH255_00200 [WDL34266.1]
GH113 (1): JH255_17435 [WDL33477.1]
GH121 (1): JH255_08675 [WDL35723.1]
GH125 (1): JH255_06130 [WDL36157.1]
GH144 (1): JH255_09750 [WDL35912.1]
GH146 (1): JH255_08700 [WDL35726.1]
GH158 (1): JH255_17130 [WDL33427.1]
GH186 (1): JH255_00275 [WDL34274.1]
GHnc (5): JH255_14465 [WDL36284.1]; JH255_08245 [WDL36190.1]; JH255_17995 [WDL33573.1]; JH255_15670 (MltG) [WDL33174.1]; JH255_03585 [WDL34838.1]
GT1 (2): JH255_01805 [WDL34540.1]; JH255_08490 [WDL35693.1]
GT2 (13): JH255_17455 [WDL33480.1]; JH255_18380 [WDL33642.1]; JH255_03315 (MdoH) [WDL34792.1]; JH255_08480 [WDL35691.1]; JH255_17445 [WDL33478.1]; JH255_12410 [WDL32608.1]; JH255_01870 [WDL34550.1]; JH255_01085 [WDL34414.1]; JH255_06295 [WDL35317.1]; JH255_02445 [WDL34654.1]; JH255_15730 (fragment) [WDL33183.1]; JH255_12565 [WDL32638.1]; JH255_17775 [WDL33537.1]
GT2+GT2 (1): JH255_11205 [WDL36243.1]
GT2+GTnc (1): JH255_05910 [WDL35249.1]
GT4 (8): JH255_08425 [WDL35682.1]; JH255_12375 [WDL32602.1]; JH255_17845 [WDL33546.1]; JH255_18525 [WDL33669.1]; JH255_15985 [WDL33220.1]; JH255_12380 [WDL36252.1]; JH255_04180 [WDL34938.1]; JH255_17865 [WDL33549.1]
GT5 (1): JH255_19445 (GlgA) [WDL33827.1]
GT9 (1): JH255_15825 [WDL33200.1]
GT19 (1): JH255_13845 (LpxB) [WDL32856.1]
GT20 (2): JH255_05395 (OtsA) [WDL35158.1]; JH255_05645 (GgpS) [WDL35205.1]
GT25 (1): JH255_20485 [WDL34001.1]
GT26 (1): JH255_08450 [WDL35686.1]
GT28 (1): JH255_17205 (MurG) [WDL33441.1]
GT30 (1): JH255_04195 (WaaA) [WDL34941.1]
GT32 (1): JH255_08840 [WDL35748.1]
GT41 (1): JH255_16465 [WDL33309.1]
GT51 (4): JH255_15490 (PbpC) [WDL33145.1]; JH255_04645 [WDL35021.1]; JH255_05915 (MrcB) [WDL35250.1]; JH255_06290 (MtgA) [WDL35316.1]
GT70 (1): JH255_08440 [WDL35684.1]
GT94 (1): JH255_08430 [WDL35683.1]
GT119 (2): JH255_17210 (FtsW) [WDL33442.1]; JH255_03545 (RodA) [WDL34832.1]
GT121 (2): JH255_02440 [WDL34653.1]; JH255_04185 [WDL34939.1]
GTnc (3): JH255_03060 [WDL34754.1]; JH255_03900 [WDL34891.1]; JH255_17480 [WDL33485.1]
PL1 (3): JH255_17635 [WDL33510.1]; JH255_17625 (fragment) [WDL36326.1]; JH255_06555 [WDL35361.1]
PL3 (1): JH255_14575 [WDL32985.1]
PL10 (1): JH255_20905 (PelA) [WDL34077.1]
CE4 (1): JH255_20055 (PuuE) [WDL33928.1]
CE8 (2): JH255_20910 [WDL34078.1]; JH255_09430 [WDL35856.1]
CE9 (1): JH255_03815 (NagA) [WDL34878.1]
CE11 (1): JH255_17175 [WDL33435.1]
CE12 (2): JH255_20715 [WDL34044.1]; JH255_20775 [WDL36366.1]
CE20 (2): JH255_12010 [WDL32536.1]; JH255_00515 [WDL34315.1]
CBM48+GH13 (5): JH255_20810 (GlgB) [WDL34061.1]; JH255_19415 (GlgX) [WDL33821.1]; JH255_05245 (GlgX) [WDL35131.1]; JH255_19435 (TreZ) [WDL33825.1]; JH255_19440 [WDL33826.1]
CBM50 (3): JH255_12225 [WDL32574.1]; JH255_02235 [WDL34614.1]; JH255_02415 [WDL34648.1]